Organism: Pteropus alecto. Proteins placed by automatic annotation (unreviewed entries).

Member: succinate-semialdehyde dehydrogenase (NAD(+)) (EC 1.2.1.24); succinate-semialdehyde dehydrogenase [NAD(P)(+)] (EC 1.2.1.16). Genes: PAL_GLEAN10017279 (L5K274)
  succinate semialdehyde + NAD(+) + H2O = succinate + NADH + 2 H(+) [RHEA:13217]

Pathway: 4-aminobutanoate degradation (amino-acid degradation) in Pteropus alecto.
